Virion - Herpesvirus - Bubalus bubalis (water buffalo)
KEGG pathway bbub03266
Organism: Bubalus bubalis (water buffalo) (Eukaryotes > Animals > Mammals > Artiodactyla)
Projected from a reference pathway through KEGG orthologs, so not all of it need apply to this organism.
Class: Genetic Information Processing > Information processing in viruses

[Genes]
* IDE (102390944): insulysin [K01408; EC 3.4.24.56]
* NECTIN1 (102413569): nectin-1 [K06081]
* ITGA5 (102404538): integrin alpha-5 [K06484]
* ITGB3 (102391335): integrin beta-3 isoform X1 [K06493]
* NECTIN2 (102401663): nectin-2 isoform X1 [K06531]
* IGF2R (102403952): cation-independent mannose-6-phosphate receptor [K06564]
* PILRA (102412642): paired immunoglobulin-like type 2 receptor [K15411]
* 102412896: paired immunoglobulin-like type 2 receptor [K15411]
